KBase model GCF_000166095.1: Inositol phosphate metabolism
Organism: Methanothermus fervidus DSM 2088
3 reactions and 2 genes.
The model file names no subsystems; reactions are grouped by the subsystem or pathway that their identifiers have in BiGG, VMH, KEGG or MetaCyc, so a group may be only a fragment of its pathway.

- H2O + Inositol 1-phosphate -> Phosphate + L-Inositol in the cytosol. 1D-myo-Inositol 1-phosphate phosphohydrolase (EC 3.1.3.25), encoded by MFER_RS06180.
- Inositol 1-phosphate <-> D-glucose-6-phosphate in the cytosol. myo-Inositol-1-phosphate synthase, encoded by MFER_RS03230.
- H2O + Inositol 4-phosphate -> Phosphate + L-Inositol in the cytosol. 1D-myo-Inositol 4-phosphate phosphohydrolase (EC 3.1.3.25), encoded by MFER_RS06180.